# Multi-process regulation > circadian clock system > circadian clock regulator (TIC)

Organism: Petunia axillaris
Source: MapMan bin assignment (PLAZA 5.0)

Genes assigned to this bin (1):
- Peaxi162Scf00437g00026

Identifier: 27.1.7
Parent bin: Multi-process regulation > circadian clock system
